One subsystem of AGORA2 Bacteroides uniformis ERR2221261, a genome-scale metabolic model of Bacteroides uniformis ERR2221261, version 2.01: 12 reactions and 12 genes.

1. arabinose-5-phosphate isomerase, EC 5.3.1.13
   D-ribulose 5-phosphate(2-) <=> D-Arabinose 5-phosphate  (cytosol)
   Genes: ERR2221261.contigs.RAST.CDS.3588

2. altronate hydrolase, EC 4.2.1.7
   D-Altronate => 2-Dehydro-3-deoxy-D-gluconate + Water  (cytosol)
   Genes: ERR2221261.contigs.RAST.CDS.578

3. 2-dehydro-3-deoxygluconokinase, EC 2.7.1.178, 2.7.1.45
   2-Dehydro-3-deoxy-D-gluconate + ATP => 2-Dehydro-3-deoxy-D-gluconate 6-phosphate + ADP + proton  (cytosol)
   Genes: ERR2221261.contigs.RAST.CDS.580

4. L-arabinose isomerase, EC 5.3.1.4
   L-arabinose <=> L-Ribulose  (cytosol)
   Genes: ERR2221261.contigs.RAST.CDS.3279

5. glucuronate isomerase (D-glucuronate), EC 5.3.1.12
   D-glucuronate <=> D-Fructuronate  (cytosol)
   Genes: ERR2221261.contigs.RAST.CDS.1477

6. Mannonate oxidoreductase, EC 1.1.1.57
   D-Mannonate + Nicotinamide adenine dinucleotide <=> D-Fructuronate + proton + Nicotinamide adenine dinucleotide - reduced  (cytosol)
   Genes: ERR2221261.contigs.RAST.CDS.3578

7. glucuronate isomerase (D-galacturonate), EC 5.3.1.12
   D-Galacturonate <=> D-Tagaturonate  (cytosol)
   Genes: ERR2221261.contigs.RAST.CDS.1477

8. tagaturonate reductase, EC 1.1.1.58
   D-Altronate + Nicotinamide adenine dinucleotide <=> proton + Nicotinamide adenine dinucleotide - reduced + D-Tagaturonate  (cytosol)
   Genes: ERR2221261.contigs.RAST.CDS.1479

9. D-mannonate hydrolyase, EC 4.2.1.8
   D-Mannonate => 2-Dehydro-3-deoxy-D-gluconate + Water  (cytosol)
   Genes: ERR2221261.contigs.RAST.CDS.514 or ERR2221261.contigs.RAST.CDS.3579

10. L-ribulose-phosphate 4-epimerase, EC 5.1.3.4
   L-Ribulose 5-phosphate <=> D-xylulose 5-phosphate(2-)  (cytosol)
   Genes: ERR2221261.contigs.RAST.CDS.3278

11. Rhamnulokinase, EC 2.7.1.5
   ATP + L-xylulose <=> ADP + proton + L-Xylulose 1-phosphate  (cytosol)
   Genes: ERR2221261.contigs.RAST.CDS.4142

12. xylose isomerase, EC 5.3.1.5
   aldehydo-D-xylose <=> D-xylulose  (cytosol)
   Genes: ERR2221261.contigs.RAST.CDS.1442

Genes: ERR2221261.contigs.RAST.CDS.3588, ERR2221261.contigs.RAST.CDS.578, ERR2221261.contigs.RAST.CDS.3279, ERR2221261.contigs.RAST.CDS.580, ERR2221261.contigs.RAST.CDS.1477, ERR2221261.contigs.RAST.CDS.3578, ERR2221261.contigs.RAST.CDS.514, ERR2221261.contigs.RAST.CDS.3579, ERR2221261.contigs.RAST.CDS.3278, ERR2221261.contigs.RAST.CDS.4142, ERR2221261.contigs.RAST.CDS.1479, ERR2221261.contigs.RAST.CDS.1442

Subsystem: Pentose and glucuronate interconversions